Pathway: Aminobenzoate degradation - Hymenobacter yonginensis
KEGG pathway hyk00627
Organism: Hymenobacter yonginensis (Prokaryotes > Bacteria > Bacteroidota > Hymenobacter)
Derived from the reference map by orthology, which does not show that the pathway is active here.
Class: Metabolism > Xenobiotics biodegradation and metabolism

[Reactions]
  Benzoyl phosphate => Benzoate. Benzoyl phosphate + H2O <=> Benzoate + Orthophosphate (R01421, EC 3.6.1.7). Catalysed by acylphosphatase: O9Z63_01160.
  Benzamide => Benzoate. Benzamide + H2O <=> Benzoate + Ammonia (R05590, EC 3.5.1.4). Catalysed by amidase: O9Z63_10650.
